Molybdopterin biosynthesis in Thermolongibacillus altinsuensis

Class: Cofactor biosynthesis. Proteins placed by automatic annotation (unreviewed entries).

Member: molybdopterin molybdotransferase (EC 2.10.1.1). Genes: EDD69_10154 (A0A4R1QHL1)
  adenylyl-molybdopterin + molybdate = Mo-molybdopterin + AMP + H(+) [RHEA:35047]
Member: GTP 3',8-cyclase (EC 4.1.99.22). Genes: moaA (EDD69_10151, A0A4R1QHV6)
  GTP + AH2 + S-adenosyl-L-methionine = (8S)-3',8-cyclo-7,8-dihydroguanosine 5'-triphosphate + 5'-deoxyadenosine + L-methionine + A + H(+) [RHEA:49576]
Member: cyclic pyranopterin monophosphate synthase (EC 4.6.1.17). Genes: moaC (EDD69_10158, A0A4R1QJN5)
  (8S)-3',8-cyclo-7,8-dihydroguanosine 5'-triphosphate = cyclic pyranopterin phosphate + diphosphate [RHEA:49580]
Other members. Genes: EDD69_10152 (A0A4R1QIU6), EDD69_10157 (A0A4V6NGI4)
